Organism: Arabidopsis thaliana
Source: MapMan bin assignment (PLAZA 5.0)

Genes assigned to this bin (1):
- CARB (carbamoyl phosphate synthetase B)

MapMan bin: Amino acid metabolism > biosynthesis > glutamate family > glutamate-derived amino acids > arginine > carbamoyl phosphate synthetase heterodimer > large subunit
Identifier: 4.1.1.1.2.1.1
Parent bin: Amino acid metabolism > biosynthesis > glutamate family > glutamate-derived amino acids > arginine > carbamoyl phosphate synthetase heterodimer
